EMBL GEMs Phenylobacterium immobile ATCC 35973 strain E: Glyoxylate Metabolism
Organism: Phenylobacterium immobile ATCC 35973 strain E
4 reactions and 2 genes.
The model file names no subsystems; reactions are grouped by the subsystem or pathway that their identifiers have in BiGG, VMH, KEGG or MetaCyc, so a group may be only a fragment of its pathway.

reaction | equation | compartment | EC | gene rule | PMID
Glycerate kinase | ATP + (R)-Glycerate => 3-Phospho-D-glycerate + ADP + H+ | cytosol | 2.7.1.31 | WP_091742321.1 | -
Glycolate dehydrogenase (NAD) | Glyoxylate + H+ + NADH => Glycolate + NAD+ | cytosol | 1.1.1.79 | WP_091740478.1 | -
Glycolate dehydrogenase (NADP) | Glyoxylate + H+ + NADPH => Glycolate + NADP+ | cytosol | 1.1.1.79 | WP_091740478.1 | -
OXACOAL | ATP + CoA + Oxalate => AMP + Oxalyl-CoA + Diphosphate | cytosol | 6.2.1.8 | - | -

Genes: WP_091742321.1, WP_091740478.1